Peptidoglycan biosynthesis in Companilactobacillus zhachilii

Class: Cell wall biogenesis. Proteins placed by automatic annotation (unreviewed entries).

Member: D-alanine--D-alanine ligase (EC 6.3.2.4). Genes: ddl (D1B17_01365, A0A386PSM0)
  2 D-alanine + ATP = D-alanyl-D-alanine + ADP + phosphate + H(+) [RHEA:11224]
Member: UDP-N-acetylmuramate dehydrogenase (EC 1.3.1.98). Genes: murB (D1B17_03575, A0A386PPS7)
  UDP-N-acetyl-alpha-D-muramate + NADP(+) = UDP-N-acetyl-3-O-(1-carboxyvinyl)-alpha-D-glucosamine + NADPH + H(+) [RHEA:12248]
Member: glutamate racemase (EC 5.1.1.3). Genes: murI (D1B17_03235, A0A386PS25)
  L-glutamate = D-glutamate [RHEA:12813]
Member: UDP-N-acetylmuramoyl-L-alanine--D-glutamate ligase (EC 6.3.2.9). Genes: murD (D1B17_04870, A0A386PS46)
  UDP-N-acetyl-alpha-D-muramoyl-L-alanine + D-glutamate + ATP = UDP-N-acetyl-alpha-D-muramoyl-L-alanyl-D-glutamate + ADP + phosphate + H(+) [RHEA:16429]
Member: UDP-N-acetylglucosamine 1-carboxyvinyltransferase (EC 2.5.1.7). Genes: murA (D1B17_02145, A0A386PPE9), murA (D1B17_04710, A0A386PUA8)
  phosphoenolpyruvate + UDP-N-acetyl-alpha-D-glucosamine = UDP-N-acetyl-3-O-(1-carboxyvinyl)-alpha-D-glucosamine + phosphate [RHEA:18681]
Member: phospho-N-acetylmuramoyl-pentapeptide-transferase (EC 2.7.8.13). Genes: mraY (D1B17_04865, A0A386PUD3)
  UDP-N-acetyl-alpha-D-muramoyl-L-alanyl-gamma-D-glutamyl-L-lysyl-D-alanyl-D-alanine + di-trans,octa-cis-undecaprenyl phosphate = Mur2Ac(oyl-L-Ala-gamma-D-Glu-L-Lys-D-Ala-D-Ala)-di-trans,octa-cis-undecaprenyl diphosphate + UMP [RHEA:21920]
Member: undecaprenyldiphospho-muramoylpentapeptide beta-N-acetylglucosaminyltransferase (EC 2.4.1.227). Genes: murG (D1B17_04875, A0A386PY83)
  Mur2Ac(oyl-L-Ala-gamma-D-Glu-L-Lys-D-Ala-D-Ala)-di-trans,octa-cis-undecaprenyl diphosphate + UDP-N-acetyl-alpha-D-glucosamine = beta-D-GlcNAc-(1->4)-Mur2Ac(oyl-L-Ala-gamma-D-Glu-L-Lys-D-Ala-D-Ala)-di-trans,octa-cis-undecaprenyl diphosphate + UDP + H(+) [RHEA:23192]
Member: UDP-N-acetylmuramate--L-alanine ligase (EC 6.3.2.8). Genes: murC (D1B17_08025, A0A386PRG6)
  UDP-N-acetyl-alpha-D-muramate + L-alanine + ATP = UDP-N-acetyl-alpha-D-muramoyl-L-alanine + ADP + phosphate + H(+) [RHEA:23372]
Member: UDP-N-acetylmuramoyl-tripeptide--D-alanyl-D-alanine ligase (EC 6.3.2.10). Genes: murF (D1B17_02165, A0A386PRQ6)
  D-alanyl-D-alanine + UDP-N-acetyl-alpha-D-muramoyl-L-alanyl-gamma-D-glutamyl-meso-2,6-diaminopimelate + ATP = UDP-N-acetyl-alpha-D-muramoyl-L-alanyl-gamma-D-glutamyl-meso-2,6-diaminopimeloyl-D-alanyl-D-alanine + ADP + phosphate + H(+) [RHEA:28374]
  UDP-N-acetyl-alpha-D-muramoyl-L-alanyl-gamma-D-glutamyl-L-lysine + D-alanyl-D-alanine + ATP = UDP-N-acetyl-alpha-D-muramoyl-L-alanyl-gamma-D-glutamyl-L-lysyl-D-alanyl-D-alanine + ADP + phosphate + H(+) [RHEA:16085]
Member: lipid II isoglutaminyl synthase (glutamine-hydrolyzing) (EC 6.3.5.13); glutaminase (EC 3.5.1.2). Genes: gatD (D1B17_00225, A0A386PPZ9)
  beta-D-GlcNAc-(1->4)-Mur2Ac(oyl-L-Ala-gamma-D-Glu-L-Lys-D-Ala-D-Ala)-di-trans,octa-cis-undecaprenyl diphosphate + L-glutamine + ATP + H2O = beta-D-GlcNAc-(1->4)-Mur2Ac(oyl-L-Ala-D-isoglutaminyl-L-Lys-D-Ala-D-Ala)-di-trans,octa-cis-undecaprenyl diphosphate + L-glutamate + ADP + phosphate + H(+) [RHEA:57928]
  L-glutamine + H2O = L-glutamate + NH4(+) [RHEA:15889]
Member: lipid II isoglutaminyl synthase (glutamine-hydrolyzing) (EC 6.3.5.13). Genes: murT (D1B17_04635, A0A386PQA0)
  beta-D-GlcNAc-(1->4)-Mur2Ac(oyl-L-Ala-gamma-D-Glu-L-Lys-D-Ala-D-Ala)-di-trans,octa-cis-undecaprenyl diphosphate + L-glutamine + ATP + H2O = beta-D-GlcNAc-(1->4)-Mur2Ac(oyl-L-Ala-D-isoglutaminyl-L-Lys-D-Ala-D-Ala)-di-trans,octa-cis-undecaprenyl diphosphate + L-glutamate + ADP + phosphate + H(+) [RHEA:57928]
  beta-D-GlcNAc-(1->4)-Mur2Ac(oyl-L-Ala-gamma-D-Glu-L-Lys-D-Ala-D-Ala)-di-trans,octa-cis-undecaprenyl diphosphate + ATP = beta-D-GlcNAc-(1->4)-Mur2Ac(oyl-L-Ala-gamma-D-O-P-Glu-L-Lys-D-Ala-D-Ala)-di-trans,octa-cis-undecaprenyl diphosphate + ADP [RHEA:59488]
  beta-D-GlcNAc-(1->4)-Mur2Ac(oyl-L-Ala-gamma-D-O-P-Glu-L-Lys-D-Ala-D-Ala)-di-trans,octa-cis-undecaprenyl diphosphate + NH4(+) = beta-D-GlcNAc-(1->4)-Mur2Ac(oyl-L-Ala-D-isoglutaminyl-L-Lys-D-Ala-D-Ala)-di-trans,octa-cis-undecaprenyl diphosphate + phosphate + H(+) [RHEA:57932]
Other members. Genes: murE (D1B17_00315, A0A386PNX1), D1B17_04040 (A0A386PQ21)
